EMBL GEMs Microbacterium barkeri 2011 R4: Glycine and Serine Metabolism
Organism: Microbacterium barkeri 2011 R4
9 reactions and 11 genes.
The model file names no subsystems; reactions are grouped by the subsystem or pathway that their identifiers have in BiGG, VMH, KEGG or MetaCyc, so a group may be only a fragment of its pathway.

reaction | equation | compartment | EC | gene rule | PMID
D-serine dehydrogenase | NADP+ + D-Serine ⇌ 2-Aminomalonate semialdehyde + H+ + NADPH | cytosol | - | WP_040568632.1 | -
L-serine dehydrogenase | NADP+ + L-Serine ⇌ 2-Aminomalonate semialdehyde + H+ + NADPH | cytosol | 1.1.1.276 | WP_040568632.1 | -
Glycerate kinase | ATP + (R)-Glycerate → D-Glycerate 2-phosphate + ADP + H+ | cytosol | 2.7.1.31 | WP_017204210.1 | -
Phosphoglycerate dehydrogenase | 3-Phospho-D-glycerate + NAD+ → 3-Phosphohydroxypyruvate + H+ + NADH | cytosol | 1.1.1.95 | WP_017201835.1 or WP_017202993.1 or WP_017204201.1 or WP_017204448.1 | -
Phosphoserine transaminase | 3-Phosphohydroxypyruvate + L-Glutamate → 2-Oxoglutarate + O-Phospho-L-serine | cytosol | 2.6.1.52 | WP_017201383.1 | -
Phosphoserine phosphatase (L-serine) | H2O + O-Phospho-L-serine → Phosphate + L-Serine | cytosol | 3.1.3.3 | WP_017202261.1 | -
Glycine hydroxymethyltransferase, reversible | L-Serine + 5,6,7,8-Tetrahydrofolate ⇌ Glycine + H2O + 5,10-Methylenetetrahydrofolate | cytosol | 2.1.2.1 | WP_017204100.1 | -
L-serine deaminase | L-Serine → Ammonium + Pyruvate | cytosol | 4.3.1.19 | WP_017203941.1 or WP_017204562.1 | -
D-serine deaminase | D-Serine → Ammonium + Pyruvate | cytosol | 4.3.1.18 | WP_017204562.1 | -

Genes: WP_040568632.1, WP_017204100.1, WP_017204210.1, WP_017201835.1, WP_017202993.1, WP_017204201.1, WP_017204448.1, WP_017201383.1, WP_017202261.1, WP_017204562.1, WP_017203941.1